EMBL GEMs Streptomyces mobaraensis NBRC 13819 DSM 40847: Tyrosine metabolism
Organism: Streptomyces mobaraensis NBRC 13819 DSM 40847
7 reactions and 6 genes.
The model file names no subsystems; reactions are grouped by the subsystem or pathway that their identifiers have in BiGG, VMH, KEGG or MetaCyc, so a group may be only a fragment of its pathway.

- 3-(4-Hydroxyphenyl)pyruvate + O2 → CO2 + Homogentisate in the cytosol. 4 Hydroxyphenylpyruvateoxygen oxidoreductase (EC 1.13.11.27), encoded by WP_004951047.1.
- O2 + Homogentisate → H+ + 4 Maleylacetoacetate in the cytosol. Homogentisateoxygen 1 2 oxidoreductase  decyclizing (EC 1.13.11.5), encoded by WP_004945983.1.
- 4 Maleylacetoacetate → 4 Fumarylacetoacetate in the cytosol. Maleylacetoacetate isomerase (EC 5.2.1.2), no gene assigned.
- H2O + 4 Fumarylacetoacetate → Acetoacetate + Fumarate + H+ in the cytosol. Fumarylacetoacetase (EC 3.7.1.2), encoded by WP_004941728.1.
- H2O + NAD+ + 2-Hydroxy-5-carboxymethylmuconate-Semialdehyde → 2 H+ + NADH + 5-Carboxymethyl-2-hydroxymuconate in the cytosol. 4 carboxy 2 hydroxymuconate 6 semialdehyde dehydrogenase (EC 1.2.1.60), no gene assigned.
- 5-Carboxymethyl-2-hydroxymuconate → 5-Carboxy-2-oxohept-3-enedioate in the cytosol. 5 carboxymethyl 2 hydroxymuconate delta isomerase (EC 5.3.3.10), no gene assigned.
- 2-Hydroxyhepta-2-4-dienedioate ⇌ 2-Oxohept-3-ene-1,7-dioate in the cytosol. 2-hydroxyhepta-2,4-diene-1,7-dioate isomerase, encoded by WP_004942845.1 or WP_004949014.1 or WP_004952436.1.

Genes: WP_004951047.1, WP_004941728.1, WP_004945983.1, WP_004942845.1, WP_004949014.1, WP_004952436.1